A KEGG organism pathway
Organism: Candidatus Nitrohelix vancouverensis (Prokaryotes > Bacteria > Nitrospinota > Nitrohelix)
Derived from the reference map by orthology, which does not show that the pathway is active here.
Only part of this genome's gene assignments is listed here.

Reaction sequence 1:
1. D-Fructose 6-phosphate <=> D-Mannose 6-phosphate. D-Mannose 6-phosphate <=> D-Fructose 6-phosphate (R00772, EC 5.3.1.8). Catalysed by mannose-1-phosphate guanylyltransferase / mannose-6-phosphate isomerase: G3M78_12965.
2. D-Mannose 6-phosphate <=> D-Mannose 1-phosphate (R01818, EC 5.4.2.8). Catalysed by phosphomannomutase / phosphoglucomutase: G3M78_06170.
3. D-Mannose 1-phosphate => GDP-mannose. GTP + D-Mannose 1-phosphate <=> Diphosphate + GDP-mannose (R00885, EC 2.7.7.13). Catalysed by mannose-1-phosphate guanylyltransferase / mannose-6-phosphate isomerase: G3M78_12965.

Further reactions:
* GDP-4-dehydro-6-deoxy-D-mannose => GDP-L-fucose. GDP-L-fucose + NADP+ <=> GDP-4-dehydro-6-deoxy-D-mannose + NADPH + H+ (R05692, EC 1.1.1.271). Catalysed by GDP-L-fucose synthase: G3M78_07655, G3M78_07955.
* D-Fructose 1,6-bisphosphate => D-Fructose 6-phosphate. D-Fructose 1,6-bisphosphate + H2O <=> D-Fructose 6-phosphate + Orthophosphate (R00762, EC 3.1.3.11). Catalysed by fructose-1,6-bisphosphatase I: fbp (G3M78_10820).
* D-Glyceraldehyde 3-phosphate <=> Glycerone phosphate (R01015, EC 5.3.1.1). Catalysed by triosephosphate isomerase (TIM): G3M78_12020.
* D-Allose 6-phosphate <=> D-Allulose 6-phosphate (R09030, EC 5.3.1.6). Catalysed by ribose 5-phosphate isomerase B: rpiB (G3M78_11180).

This pathway is Fructose and mannose metabolism - Candidatus Nitrohelix vancouverensis.
KEGG pathway nva00051
Class: Metabolism > Carbohydrate metabolism

Modules complete in this genome:
* GDP-Man biosynthesis, Fru-6P => GDP-Man (M01000)
